# Cellular respiration > oxidative phosphorylation > cytochrome c reductase complex > QCR6 component

Organism: Cyanidioschyzon merolae
Source: MapMan bin assignment (Mercator4 X4, Ensembl Plants 39)

Genes assigned to this bin (1):
- CYME_CMG215C (cytochrome c reductase hinge protein)

Identifier: 2.4.3.5
Parent bin: Cellular respiration > oxidative phosphorylation > cytochrome c reductase complex
